Organism: Candidatus Niyogibacteria bacterium, genome GCA_016432485.1 (Other_Bacteria); 3 of 16 orthologous groups of one pathway present.

- RsmA, 16S rRNA A1518 and A1519 N6-dimethyltransferase RsmA/KsgA/DIM1 (COG0030; EC 2.1.1.182): HYY55_03090 (QQG45942.1, 287 aa)
- RmsH, 16S rRNA C1402 N4-methylase RsmH (COG0275; EC 2.1.1.199): HYY55_00285 (QQG46273.1, 296 aa)
- YbeY, 16S rRNA maturation RNase YbeY (COG0319): HYY55_02385 (QQG45809.1, 130 aa)
Not found in this genome: RsmB (COG0144), RsmC (COG2813), RsmD (COG0742), RsmE (COG1385), RsmG (COG0357), RsmI (COG0313), RimM (COG0806), RsuA (COG1187), IMP4 (COG2136), Nop10 (COG2260), Tsr3 (COG2042), GAR1 (COG3277), RlmE (COG0293)

Pathway or system: 16S rRNA modification.
